stearate biosynthesis II (bacteria and plants)

Organism: Zea mays CML333
Source: MaizeGDB_E2P2_CML333 E2P2 pathway table (computationally predicted pathway/genome database)

Identifier: PWY-5989
Synonyms: stearic acid biosynthesis
Pathway class: Stearate Biosynthesis
Linked pathways: a palmitoyl-[acp] -> palmitate biosynthesis II (bacteria and plants); palmitate -> palmitate biosynthesis II (bacteria and plants)
Evidence in the reference record: computational

Summary (from the reference record of this pathway):
Stearate is a saturated fatty acid that occurs in many animal and vegetable fats and oils. It is an important constituent of milk fats, lard, and cocoa and shea butters. Stearate was first described by Michel Eugene Chevreul in 1823, and its name comes from Greek for "hard fat", reflecting the fact that stearate forms a waxy solid. In plants elongation to stearate appears to continue via [acp]-bound intermediates, and stearoyl-[acp] has been detected in many species [PMID 4831331]. The elongation from palmitoyl-[acp] to stearoyl-[acp] is catalyzed by KASII (beta-ketoacyl-[acp] synthase II). Stearoyl-[acp] can be hydrolyzed by acyl-ACP thioesterase enzymes, in which case the free fatty acids are exported to the cytosol [PMID 7734968]. A second route involves acyl-ACP desaturase enzymes, which introduce a double bond in the 9 position of stearoyl-[acp] to generate oleoyl-[acp] (see oleate biosynthesis I (plants)). Since the activity of the desaturase enzymes is often very high, oleate is often the main product of intraplastidial fatty acid synthesis [PMID 8652653].

Reaction steps:
1. a palmitoyl-[acp] + malonyl-CoA + H+ => a 3-oxooctadecanoyl-[acp] + CO2 + coenzyme A (EC 2.3.1.41; RXN-9632)
   enzyme: beta-ketoacyl-[acyl-carrier-protein] synthase I, encoded by Zm00026ab238580, Zm00026ab281650, Zm00026ab377000
2. a 3-oxooctadecanoyl-[acp] + NADPH + H+ => a (3R)-3-hydroxyoctadecanoyl-[acp] + NADP+ (EC 1.1.1.100; RXN-9633)
   no enzyme is linked to this step in the database
3. a (3R)-3-hydroxyoctadecanoyl-[acp] => a (2E)-octadec-2-enoyl-[acp] + H2O (EC 4.2.1.59; RXN-9634)
   no enzyme is linked to this step in the database
4. a (2E)-octadec-2-enoyl-[acp] + NADH + H+ => a stearoyl-[acp] + NAD+ (EC 1.3.1.9; RXN-9635)
   enzyme: enoyl-[acyl-carrier-protein] reductase (NADH), encoded by Zm00026ab027990, Zm00026ab033410, Zm00026ab177710, Zm00026ab312080
5. a stearoyl-[acp] + H2O => stearate + a soluble [acyl-carrier protein] + H+ (EC 3.1.2.14; RXN-9548)
   enzyme: oleoyl-[acyl-carrier-protein] hydrolase, encoded by Zm00026ab081830, Zm00026ab095040, Zm00026ab102260, Zm00026ab187240, Zm00026ab273570, Zm00026ab279930, Zm00026ab321530, Zm00026ab380300, Zm00026ab388260, Zm00026ab436290
6. stearate + coenzyme A + ATP => stearoyl-CoA + AMP + diphosphate (EC 6.2.1.3; RXN-16380)
   enzyme: long-chain-fatty-acid--CoA ligase, encoded by Zm00026ab083250, Zm00026ab094050, Zm00026ab118980, Zm00026ab153350, Zm00026ab157760, Zm00026ab157880, Zm00026ab159070, Zm00026ab170140, Zm00026ab197820, Zm00026ab198600, Zm00026ab203010, Zm00026ab204040, Zm00026ab325450, Zm00026ab325480, Zm00026ab368310, Zm00026ab379450, Zm00026ab407100, Zm00026ab410380, Zm00026ab420030, Zm00026ab437050

Genes (37): Zm00026ab238580, Zm00026ab281650, Zm00026ab377000, Zm00026ab027990, Zm00026ab033410, Zm00026ab177710, Zm00026ab312080, Zm00026ab081830, Zm00026ab095040, Zm00026ab102260, Zm00026ab187240, Zm00026ab273570, Zm00026ab279930, Zm00026ab321530, Zm00026ab380300, Zm00026ab388260, Zm00026ab436290, Zm00026ab083250, Zm00026ab094050, Zm00026ab118980, Zm00026ab153350, Zm00026ab157760, Zm00026ab157880, Zm00026ab159070, Zm00026ab170140, Zm00026ab197820, Zm00026ab198600, Zm00026ab203010, Zm00026ab204040, Zm00026ab325450, Zm00026ab325480, Zm00026ab368310, Zm00026ab379450, Zm00026ab407100, Zm00026ab410380, Zm00026ab420030, Zm00026ab437050
